A KEGG organism pathway
Organism: Porcisia hertigi (Eukaryotes > Protists > Euglenozoa > Kinetoplasts)
Derived from the reference map by orthology, which does not show that the pathway is active here.

Reactions
* Prostaglandin H2 => Prostaglandin F2alpha. Prostaglandin H2 + NADPH + H+ <=> Prostaglandin F2alpha + NADP+ (R02264, EC 1.1.1.-). Catalysed by 9,11-endoperoxide prostaglandin H2 reductase: JKF63_02404 (94288507), JKF63_03939 (94290012).
* Prostaglandin H2 <=> Prostaglandin E2 (R02265, EC 5.3.99.3). Catalysed by microsomal prostaglandin-E synthase 2: JKF63_06796 (94292821).

Name of this pathway: Arachidonic acid metabolism - Porcisia hertigi
KEGG pathway phet00590
Class: Metabolism > Lipid metabolism
